Organism: Cenchrus purpureus
Source: MapMan bin assignment (PLAZA 5.0) (part 1 of 3)

EC_1 oxidoreductases (1632):
GWHGAORA064241, GWHGAORA041069, GWHGAORA003039, GWHGAORA058535, GWHGAORA046546, GWHGAORA040680, GWHGAORA056303, GWHGAORA022016, GWHGAORA049690, GWHGAORA014350, GWHGAORA027612, GWHGAORA005654, GWHGAORA022383, GWHGAORA048109, GWHGAORA030622, GWHGAORA002252, GWHGAORA059660, GWHGAORA001618, GWHGAORA009193, GWHGAORA023080, GWHGAORA029457, GWHGAORA000735, GWHGAORA046071, GWHGAORA058638, GWHGAORA062361,
GWHGAORA013070, GWHGAORA023342, GWHGAORA029350, GWHGAORA000716, GWHGAORA028811, GWHGAORA057995, GWHGAORA030966, GWHGAORA044029, GWHGAORA043276, GWHGAORA054818, GWHGAORA052748, GWHGAORA013913, GWHGAORA008286, GWHGAORA052208, GWHGAORA025897, GWHGAORA050853, GWHGAORA048842, GWHGAORA010502, GWHGAORA002352, GWHGAORA008284, GWHGAORA024249, GWHGAORA047870, GWHGAORA023448, GWHGAORA055655, GWHGAORA019282,
GWHGAORA019308, GWHGAORA005075, GWHGAORA041586, GWHGAORA001097, GWHGAORA058602, GWHGAORA035441, GWHGAORA009463, GWHGAORA054098, GWHGAORA050689, GWHGAORA009469, GWHGAORA022467, GWHGAORA038699, GWHGAORA061362, GWHGAORA020187, GWHGAORA033936, GWHGAORA000253, GWHGAORA049552, GWHGAORA000252, GWHGAORA013150, GWHGAORA040683, GWHGAORA000262, GWHGAORA043852, GWHGAORA026185, GWHGAORA023449, GWHGAORA018595,
GWHGAORA030654, GWHGAORA010504, GWHGAORA043332, GWHGAORA000169, GWHGAORA006835, GWHGAORA000153, GWHGAORA019711, GWHGAORA035887, GWHGAORA030951, GWHGAORA009008, GWHGAORA062210, GWHGAORA061492, GWHGAORA058144, GWHGAORA014285, GWHGAORA013911, GWHGAORA027625, GWHGAORA000225, GWHGAORA034977, GWHGAORA064500, GWHGAORA057747, GWHGAORA053039, GWHGAORA022786, GWHGAORA017532, GWHGAORA022138, GWHGAORA033386,
GWHGAORA015630, GWHGAORA018800, GWHGAORA037997, GWHGAORA022380, GWHGAORA033246, GWHGAORA045439, GWHGAORA013091, GWHGAORA040493, GWHGAORA063940, GWHGAORA025289, GWHGAORA034880, GWHGAORA002925, GWHGAORA032336, GWHGAORA005233, GWHGAORA020572, GWHGAORA024295, GWHGAORA009997, GWHGAORA047234, GWHGAORA056803, GWHGAORA017728, GWHGAORA016261, GWHGAORA020918, GWHGAORA049284, GWHGAORA059743, GWHGAORA044020,
GWHGAORA020570, GWHGAORA051846, GWHGAORA011142, GWHGAORA000715, GWHGAORA010115, GWHGAORA001016, GWHGAORA047871, GWHGAORA019875, GWHGAORA052054, GWHGAORA058910, GWHGAORA011027, GWHGAORA044024, GWHGAORA060108, GWHGAORA043564, GWHGAORA032339, GWHGAORA035048, GWHGAORA001096, GWHGAORA002593, GWHGAORA002563, GWHGAORA034278, GWHGAORA056387, GWHGAORA004136, GWHGAORA038540, GWHGAORA048350, GWHGAORA057964,
GWHGAORA029166, GWHGAORA046740, GWHGAORA013467, GWHGAORA063531, GWHGAORA019709, GWHGAORA050985, GWHGAORA012578, GWHGAORA018594, GWHGAORA054009, GWHGAORA050852, GWHGAORA009231, GWHGAORA027920, GWHGAORA028130, GWHGAORA055819, GWHGAORA008968, GWHGAORA002250, GWHGAORA044930, GWHGAORA005117, GWHGAORA013912, GWHGAORA050249, GWHGAORA036291, GWHGAORA000215, GWHGAORA035907, GWHGAORA046560, GWHGAORA032413,
GWHGAORA044530, GWHGAORA041770, GWHGAORA017050, GWHGAORA034269, GWHGAORA040658, GWHGAORA025670, GWHGAORA056065, GWHGAORA036625, GWHGAORA010135, GWHGAORA035050, GWHGAORA016118, GWHGAORA011658, GWHGAORA010120, GWHGAORA060476, GWHGAORA022104, GWHGAORA063908, GWHGAORA035237, GWHGAORA022111, GWHGAORA024233, GWHGAORA035383, GWHGAORA044040, GWHGAORA054791, GWHGAORA005450, GWHGAORA013780, GWHGAORA021092,
GWHGAORA062070, GWHGAORA016810, GWHGAORA005656, GWHGAORA000263, GWHGAORA035819, GWHGAORA001461, GWHGAORA032307, GWHGAORA023394, GWHGAORA032397, GWHGAORA064676, GWHGAORA028047, GWHGAORA062423, GWHGAORA056382, GWHGAORA030989, GWHGAORA038134, GWHGAORA046749, GWHGAORA022146, GWHGAORA008196, GWHGAORA057131, GWHGAORA032334, GWHGAORA057125, GWHGAORA047756, GWHGAORA061807, GWHGAORA017388, GWHGAORA013080,
GWHGAORA056108, GWHGAORA048972, GWHGAORA024265, GWHGAORA057441, GWHGAORA028607, GWHGAORA053084, GWHGAORA059245, GWHGAORA063809, GWHGAORA056802, GWHGAORA026184, GWHGAORA010114, GWHGAORA010780, GWHGAORA015621, GWHGAORA024712, GWHGAORA028114, GWHGAORA018116, GWHGAORA057286, GWHGAORA050197, GWHGAORA043286, GWHGAORA010522, GWHGAORA011677, GWHGAORA015624, GWHGAORA024574, GWHGAORA046531, GWHGAORA043424,
GWHGAORA021386, GWHGAORA036358, GWHGAORA018614, GWHGAORA005543, GWHGAORA062183, GWHGAORA045754, GWHGAORA006836, GWHGAORA044014, GWHGAORA021689, GWHGAORA013965, GWHGAORA010134, GWHGAORA008193, GWHGAORA053362, GWHGAORA020489, GWHGAORA006934, GWHGAORA022105, GWHGAORA047579, GWHGAORA054054, GWHGAORA062211, GWHGAORA024207, GWHGAORA001139, GWHGAORA000228, GWHGAORA055894, GWHGAORA038160, GWHGAORA000227,
GWHGAORA023450, GWHGAORA022381, GWHGAORA023452, GWHGAORA059990, GWHGAORA053287, GWHGAORA009490, GWHGAORA042365, GWHGAORA008733, GWHGAORA052824, GWHGAORA026483, GWHGAORA024036, GWHGAORA062024, GWHGAORA043275, GWHGAORA065200, GWHGAORA009058, GWHGAORA017865, GWHGAORA042835, GWHGAORA058642, GWHGAORA023451, GWHGAORA016907, GWHGAORA022103, GWHGAORA051943, GWHGAORA029600, GWHGAORA003185, GWHGAORA064956,
GWHGAORA006181, GWHGAORA016809, GWHGAORA030917, GWHGAORA000216, GWHGAORA044027, GWHGAORA034209, GWHGAORA001324, GWHGAORA044015, GWHGAORA007479, GWHGAORA040239, GWHGAORA000254, GWHGAORA009007, GWHGAORA053381, GWHGAORA054354, GWHGAORA011641, GWHGAORA049556, GWHGAORA044011, GWHGAORA049002, GWHGAORA034262, GWHGAORA014270, GWHGAORA064381, GWHGAORA028065, GWHGAORA064243, GWHGAORA053386, GWHGAORA028594,
GWHGAORA024628, GWHGAORA051927, GWHGAORA022789, GWHGAORA019710, GWHGAORA013831, GWHGAORA013072, GWHGAORA040175, GWHGAORA000221, GWHGAORA029162, GWHGAORA060111, GWHGAORA062725, GWHGAORA042603, GWHGAORA060740, GWHGAORA053385, GWHGAORA062748, GWHGAORA045253, GWHGAORA000924, GWHGAORA017135, GWHGAORA058593, GWHGAORA023372, GWHGAORA063942, GWHGAORA006184, GWHGAORA006345, GWHGAORA000741, GWHGAORA031255,
GWHGAORA002153, GWHGAORA042561, GWHGAORA022808, GWHGAORA004268, GWHGAORA029847, GWHGAORA014271, GWHGAORA001912, GWHGAORA017572, GWHGAORA029767, GWHGAORA012812, GWHGAORA057133, GWHGAORA051739, GWHGAORA062072, GWHGAORA053393, GWHGAORA047872, GWHGAORA041329, GWHGAORA035869, GWHGAORA027687, GWHGAORA000171, GWHGAORA047311, GWHGAORA001623, GWHGAORA056373, GWHGAORA045182, GWHGAORA053299, GWHGAORA018060,
GWHGAORA038136, GWHGAORA028044, GWHGAORA050190, GWHGAORA062488, GWHGAORA034210, GWHGAORA051441, GWHGAORA006420, GWHGAORA008337, GWHGAORA038316, GWHGAORA061968, GWHGAORA025829, GWHGAORA013830, GWHGAORA025657, GWHGAORA022771, GWHGAORA038076, GWHGAORA013960, GWHGAORA053154, GWHGAORA030918, GWHGAORA020886, GWHGAORA035821, GWHGAORA058889, GWHGAORA064896, GWHGAORA046747, GWHGAORA046285, GWHGAORA050434,
GWHGAORA000681, GWHGAORA022143, GWHGAORA043251, GWHGAORA021336, GWHGAORA035889, GWHGAORA023454, GWHGAORA030638, GWHGAORA062746, GWHGAORA010944, GWHGAORA042652, GWHGAORA010928, GWHGAORA036624, GWHGAORA014895, GWHGAORA051334, GWHGAORA058536, GWHGAORA044025, GWHGAORA043279, GWHGAORA041070, GWHGAORA023523, GWHGAORA040656, GWHGAORA050240, GWHGAORA000162, GWHGAORA000664, GWHGAORA037507, GWHGAORA056111,
GWHGAORA062212, GWHGAORA022785, GWHGAORA036419, GWHGAORA038214, GWHGAORA043250, GWHGAORA021353, GWHGAORA061606, GWHGAORA064464, GWHGAORA058592, GWHGAORA064673, GWHGAORA026204, GWHGAORA034973, GWHGAORA000933, GWHGAORA062031, GWHGAORA045181, GWHGAORA052826, GWHGAORA023359, GWHGAORA041726, GWHGAORA054790, GWHGAORA043960, GWHGAORA003568, GWHGAORA028656, GWHGAORA009099, GWHGAORA022605, GWHGAORA017839,
GWHGAORA035900, GWHGAORA055615, GWHGAORA022459, GWHGAORA055820, GWHGAORA053026, GWHGAORA012439, GWHGAORA050243, GWHGAORA003130, GWHGAORA008191, GWHGAORA008718, GWHGAORA041675, GWHGAORA000154, GWHGAORA042585, GWHGAORA000880, GWHGAORA004848, GWHGAORA063277, GWHGAORA058519, GWHGAORA051335, GWHGAORA028301, GWHGAORA022855, GWHGAORA033901, GWHGAORA017922, GWHGAORA034161, GWHGAORA064323, GWHGAORA007901,
GWHGAORA018391, GWHGAORA054048, GWHGAORA028650, GWHGAORA016435, GWHGAORA027941, GWHGAORA018038, GWHGAORA014810, GWHGAORA019707, GWHGAORA034306, GWHGAORA060739, GWHGAORA030937, GWHGAORA055419, GWHGAORA013124, GWHGAORA043475, GWHGAORA000925, GWHGAORA032548, GWHGAORA049696, GWHGAORA018611, GWHGAORA033383, GWHGAORA000256, GWHGAORA057128, GWHGAORA023447, GWHGAORA010480, GWHGAORA010876, GWHGAORA062422,
GWHGAORA053391, GWHGAORA055847, GWHGAORA037279, GWHGAORA060408, GWHGAORA049695, GWHGAORA036247, GWHGAORA000264, GWHGAORA053069, GWHGAORA035014, GWHGAORA056302, GWHGAORA041693, GWHGAORA003304, GWHGAORA044023, GWHGAORA004849, GWHGAORA009964, GWHGAORA005076, GWHGAORA002336, GWHGAORA010136, GWHGAORA013910, GWHGAORA014348, GWHGAORA035440, GWHGAORA012339, GWHGAORA044013, GWHGAORA061774, GWHGAORA017014,
GWHGAORA064300, GWHGAORA051523, GWHGAORA000883, GWHGAORA040687, GWHGAORA042235, GWHGAORA000682, GWHGAORA001144, GWHGAORA023535, GWHGAORA041062, GWHGAORA003347, GWHGAORA050001, GWHGAORA008399, GWHGAORA017149, GWHGAORA052567, GWHGAORA063902, GWHGAORA038162, GWHGAORA018799, GWHGAORA004163, GWHGAORA039907, GWHGAORA045824, GWHGAORA022815, GWHGAORA041144, GWHGAORA030624, GWHGAORA000882, GWHGAORA053854,
GWHGAORA017245, GWHGAORA022781, GWHGAORA006189, GWHGAORA052579, GWHGAORA030325, GWHGAORA047753, GWHGAORA033382, GWHGAORA022141, GWHGAORA056334, GWHGAORA037483, GWHGAORA005074, GWHGAORA058855, GWHGAORA000222, GWHGAORA023362, GWHGAORA022137, GWHGAORA058603, GWHGAORA053389, GWHGAORA059037, GWHGAORA064098, GWHGAORA041723, GWHGAORA063944, GWHGAORA053625, GWHGAORA018873, GWHGAORA030094, GWHGAORA001157,
GWHGAORA050848, GWHGAORA043397, GWHGAORA018699, GWHGAORA011640, GWHGAORA028349, GWHGAORA043602, GWHGAORA062421, GWHGAORA000170, GWHGAORA022114, GWHGAORA028591, GWHGAORA017160, GWHGAORA044757, GWHGAORA024361, GWHGAORA035742, GWHGAORA058643, GWHGAORA000725, GWHGAORA029448, GWHGAORA026206, GWHGAORA056063, GWHGAORA060860, GWHGAORA022852, GWHGAORA053980, GWHGAORA011415, GWHGAORA010946, GWHGAORA053070,
GWHGAORA034266, GWHGAORA000935, GWHGAORA008967, GWHGAORA000255, GWHGAORA062023, GWHGAORA036267, GWHGAORA049488, GWHGAORA052018, GWHGAORA000723, GWHGAORA014193, GWHGAORA017804, GWHGAORA056349, GWHGAORA051928, GWHGAORA059922, GWHGAORA024325, GWHGAORA016837, GWHGAORA051738, GWHGAORA040653, GWHGAORA041513, GWHGAORA057366, GWHGAORA056293, GWHGAORA053513, GWHGAORA046739, GWHGAORA000242, GWHGAORA036157,
GWHGAORA008688, GWHGAORA003198, GWHGAORA037317, GWHGAORA029509, GWHGAORA017201, GWHGAORA063342, GWHGAORA031256, GWHGAORA008964, GWHGAORA015267, GWHGAORA002377, GWHGAORA045458, GWHGAORA002225, GWHGAORA033579, GWHGAORA021780, GWHGAORA037954, GWHGAORA034277, GWHGAORA059760, GWHGAORA027979, GWHGAORA034298, GWHGAORA044183, GWHGAORA022780, GWHGAORA042396, GWHGAORA027389, GWHGAORA053384, GWHGAORA001230,
GWHGAORA016813, GWHGAORA040277, GWHGAORA000126, GWHGAORA053400, GWHGAORA035217, GWHGAORA022106, GWHGAORA022112, GWHGAORA000724, GWHGAORA065101, GWHGAORA045459, GWHGAORA017546, GWHGAORA065367, GWHGAORA008658, GWHGAORA001195, GWHGAORA015633, GWHGAORA007966, GWHGAORA063808, GWHGAORA037543, GWHGAORA012460, GWHGAORA059992, GWHGAORA044022, GWHGAORA052014, GWHGAORA027477, GWHGAORA045782, GWHGAORA058600,
GWHGAORA046464, GWHGAORA019923, GWHGAORA002738, GWHGAORA057955, GWHGAORA040686, GWHGAORA062424, GWHGAORA014858, GWHGAORA018684, GWHGAORA006935, GWHGAORA029031, GWHGAORA039950, GWHGAORA001879, GWHGAORA000927, GWHGAORA043248, GWHGAORA046519, GWHGAORA060017, GWHGAORA000168, GWHGAORA013961, GWHGAORA062723, GWHGAORA030991, GWHGAORA023527, GWHGAORA056022, GWHGAORA062055, GWHGAORA056920, GWHGAORA000717,
GWHGAORA027882, GWHGAORA045437, GWHGAORA027880, GWHGAORA014633, GWHGAORA029497, GWHGAORA005490, GWHGAORA057132, GWHGAORA010805, GWHGAORA014036, GWHGAORA018115, GWHGAORA013186, GWHGAORA004316, GWHGAORA041447, GWHGAORA007450, GWHGAORA028096, GWHGAORA027615, GWHGAORA000707, GWHGAORA050538, GWHGAORA046663, GWHGAORA018612, GWHGAORA017805, GWHGAORA026784, GWHGAORA017849, GWHGAORA061815, GWHGAORA036558,
GWHGAORA053443, GWHGAORA009695, GWHGAORA035875, GWHGAORA057123, GWHGAORA005989, GWHGAORA027881, GWHGAORA042349, GWHGAORA022140, GWHGAORA017356, GWHGAORA039249, GWHGAORA019072, GWHGAORA013981, GWHGAORA044062, GWHGAORA018859, GWHGAORA013659, GWHGAORA048845, GWHGAORA025671, GWHGAORA051532, GWHGAORA036005, GWHGAORA017136, GWHGAORA013777, GWHGAORA028300, GWHGAORA041727, GWHGAORA035876, GWHGAORA058545,
GWHGAORA052535, GWHGAORA063556, GWHGAORA015873, GWHGAORA004859, GWHGAORA034305, GWHGAORA059625, GWHGAORA013966, GWHGAORA064955, GWHGAORA045771, GWHGAORA034255, GWHGAORA027568, GWHGAORA019073, GWHGAORA026778, GWHGAORA001015, GWHGAORA045183, GWHGAORA056307, GWHGAORA049689, GWHGAORA059448, GWHGAORA041517, GWHGAORA000128, GWHGAORA050241, GWHGAORA009211, GWHGAORA018389, GWHGAORA023524, GWHGAORA017020,
GWHGAORA023475, GWHGAORA045492, GWHGAORA037167, GWHGAORA017560, GWHGAORA004977, GWHGAORA033398, GWHGAORA002147, GWHGAORA006907, GWHGAORA061992, GWHGAORA006831, GWHGAORA048977, GWHGAORA053419, GWHGAORA053392, GWHGAORA013069, GWHGAORA044019, GWHGAORA019712, GWHGAORA055797, GWHGAORA000815, GWHGAORA037230, GWHGAORA023361, GWHGAORA062265, GWHGAORA013152, GWHGAORA007900, GWHGAORA058625, GWHGAORA022208,
GWHGAORA043288, GWHGAORA012716, GWHGAORA003562, GWHGAORA017721, GWHGAORA042681, GWHGAORA033254, GWHGAORA002227, GWHGAORA041025, GWHGAORA026134, GWHGAORA061251, GWHGAORA005811, GWHGAORA037063, GWHGAORA010484, GWHGAORA011662, GWHGAORA040240, GWHGAORA007496, GWHGAORA000934, GWHGAORA021777, GWHGAORA035859, GWHGAORA036014, GWHGAORA022334, GWHGAORA013353, GWHGAORA054318, GWHGAORA023215, GWHGAORA018114,
GWHGAORA035271, GWHGAORA064824, GWHGAORA017200, GWHGAORA014577, GWHGAORA063891, GWHGAORA040279, GWHGAORA035583, GWHGAORA040681, GWHGAORA062215, GWHGAORA002263, GWHGAORA056304, GWHGAORA064382, GWHGAORA000656, GWHGAORA056102, GWHGAORA047578, GWHGAORA060219, GWHGAORA018700, GWHGAORA041534, GWHGAORA007999, GWHGAORA059026, GWHGAORA028120, GWHGAORA014108, GWHGAORA062213, GWHGAORA060608, GWHGAORA033583,
GWHGAORA038155, GWHGAORA052991, GWHGAORA028298, GWHGAORA029349, GWHGAORA013059, GWHGAORA047377, GWHGAORA000151, GWHGAORA043351, GWHGAORA016801, GWHGAORA052017, GWHGAORA043252, GWHGAORA024950, GWHGAORA026482, GWHGAORA023748, GWHGAORA000165, GWHGAORA055117, GWHGAORA055996, GWHGAORA038137, GWHGAORA015623, GWHGAORA002835, GWHGAORA050984, GWHGAORA033372, GWHGAORA051910, GWHGAORA008008, GWHGAORA063946,
GWHGAORA051906, GWHGAORA030916, GWHGAORA029178, GWHGAORA064127, GWHGAORA040553, GWHGAORA030589, GWHGAORA051564, GWHGAORA064972, GWHGAORA027884, GWHGAORA022812, GWHGAORA000230, GWHGAORA023907, GWHGAORA028595, GWHGAORA001041, GWHGAORA058616, GWHGAORA053304, GWHGAORA032342, GWHGAORA064079, GWHGAORA008965, GWHGAORA054105, GWHGAORA008195, GWHGAORA044528, GWHGAORA041063, GWHGAORA053364, GWHGAORA002005,
GWHGAORA027411, GWHGAORA006186, GWHGAORA029449, GWHGAORA022647, GWHGAORA000268, GWHGAORA064242, GWHGAORA039540, GWHGAORA029846, GWHGAORA034162, GWHGAORA000248, GWHGAORA063341, GWHGAORA059269, GWHGAORA002232, GWHGAORA000425, GWHGAORA053390, GWHGAORA020619, GWHGAORA044159, GWHGAORA000211, GWHGAORA064756, GWHGAORA062096, GWHGAORA000937, GWHGAORA052016, GWHGAORA058615, GWHGAORA065174, GWHGAORA038161,
GWHGAORA022413, GWHGAORA035190, GWHGAORA031947, GWHGAORA041784, GWHGAORA010984, GWHGAORA007458, GWHGAORA012561, GWHGAORA044028, GWHGAORA051745, GWHGAORA039103, GWHGAORA064197, GWHGAORA058053, GWHGAORA005120, GWHGAORA054383, GWHGAORA037406, GWHGAORA000055, GWHGAORA025656, GWHGAORA030952, GWHGAORA006908, GWHGAORA052825, GWHGAORA035442, GWHGAORA055105, GWHGAORA026173, GWHGAORA029346, GWHGAORA002193,
GWHGAORA031125, GWHGAORA060387, GWHGAORA028618, GWHGAORA011171, GWHGAORA024656, GWHGAORA029756, GWHGAORA012258, GWHGAORA065173, GWHGAORA059673, GWHGAORA029353, GWHGAORA030965, GWHGAORA026174, GWHGAORA041536, GWHGAORA056037, GWHGAORA028299, GWHGAORA039953, GWHGAORA005077, GWHGAORA047174, GWHGAORA002486, GWHGAORA059689, GWHGAORA017584, GWHGAORA046738, GWHGAORA016609, GWHGAORA040684, GWHGAORA020885,
GWHGAORA008966, GWHGAORA014075, GWHGAORA053399, GWHGAORA022139, GWHGAORA064674, GWHGAORA002226, GWHGAORA043182, GWHGAORA021798, GWHGAORA010498, GWHGAORA027596, GWHGAORA046206, GWHGAORA000814, GWHGAORA040740, GWHGAORA031638, GWHGAORA037759, GWHGAORA010929, GWHGAORA029924, GWHGAORA023514, GWHGAORA042788, GWHGAORA021778, GWHGAORA000720, GWHGAORA027971, GWHGAORA000196, GWHGAORA018052, GWHGAORA047755,
GWHGAORA045457, GWHGAORA000711, GWHGAORA016043, GWHGAORA038678, GWHGAORA053826, GWHGAORA057477, GWHGAORA000719, GWHGAORA008660, GWHGAORA033245, GWHGAORA050850, GWHGAORA036250, GWHGAORA052566, GWHGAORA005119, GWHGAORA040651, GWHGAORA038175, GWHGAORA035660, GWHGAORA040678, GWHGAORA013900, GWHGAORA037906, GWHGAORA010193, GWHGAORA034257, GWHGAORA036592, GWHGAORA022019, GWHGAORA009594, GWHGAORA020571,
GWHGAORA027686, GWHGAORA033581, GWHGAORA002766, GWHGAORA013962, GWHGAORA000224, GWHGAORA053380, GWHGAORA045310, GWHGAORA062139, GWHGAORA018774, GWHGAORA005488, GWHGAORA037834, GWHGAORA028530, GWHGAORA017161, GWHGAORA030938, GWHGAORA057374, GWHGAORA047189, GWHGAORA061771, GWHGAORA042834, GWHGAORA046537, GWHGAORA016811, GWHGAORA064822, GWHGAORA050120, GWHGAORA013779, GWHGAORA022116, GWHGAORA030876,
GWHGAORA007996, GWHGAORA050245, GWHGAORA000266, GWHGAORA022115, GWHGAORA034968, GWHGAORA029175, GWHGAORA023764, GWHGAORA013963, GWHGAORA056801, GWHGAORA020577, GWHGAORA053103, GWHGAORA022809, GWHGAORA008194, GWHGAORA063941, GWHGAORA034697, GWHGAORA062217, GWHGAORA043484, GWHGAORA048975, GWHGAORA017139, GWHGAORA024630, GWHGAORA058605, GWHGAORA007185, GWHGAORA040679, GWHGAORA005796, GWHGAORA044150,
GWHGAORA063943, GWHGAORA013778, GWHGAORA052015, GWHGAORA027685, GWHGAORA047226, GWHGAORA034972, GWHGAORA056628, GWHGAORA023536, GWHGAORA013073, GWHGAORA019051, GWHGAORA043285, GWHGAORA061810, GWHGAORA034260, GWHGAORA031574, GWHGAORA005452, GWHGAORA020576, GWHGAORA024870, GWHGAORA060651, GWHGAORA018601, GWHGAORA028642, GWHGAORA012916, GWHGAORA022851, GWHGAORA028641, GWHGAORA005167, GWHGAORA041417,
GWHGAORA007902, GWHGAORA014272, GWHGAORA000257, GWHGAORA022042, GWHGAORA006938, GWHGAORA000426, GWHGAORA016808, GWHGAORA041766, GWHGAORA060014, GWHGAORA054761, GWHGAORA019162, GWHGAORA007998, GWHGAORA044018, GWHGAORA034271, GWHGAORA049893, GWHGAORA043249, GWHGAORA013775, GWHGAORA027972, GWHGAORA026168, GWHGAORA033877, GWHGAORA031074, GWHGAORA004257, GWHGAORA062525, GWHGAORA000244, GWHGAORA015622,
GWHGAORA007225, GWHGAORA013108, GWHGAORA064321, GWHGAORA035820, GWHGAORA004242, GWHGAORA032345, GWHGAORA024986, GWHGAORA033935, GWHGAORA032344, GWHGAORA056052, GWHGAORA001911, GWHGAORA050000, GWHGAORA058647, GWHGAORA029093, GWHGAORA059181, GWHGAORA061124, GWHGAORA013337, GWHGAORA015632, GWHGAORA000269, GWHGAORA022569, GWHGAORA035469, GWHGAORA042116, GWHGAORA001208, GWHGAORA030191, GWHGAORA015677,
GWHGAORA046756, GWHGAORA024179, GWHGAORA036588, GWHGAORA058614, GWHGAORA036244, GWHGAORA002228, GWHGAORA012464, GWHGAORA035511, GWHGAORA044705, GWHGAORA010945, GWHGAORA004452, GWHGAORA015678, GWHGAORA029640, GWHGAORA049691, GWHGAORA000212, GWHGAORA018610, GWHGAORA053839, GWHGAORA035169, GWHGAORA052517, GWHGAORA002146, GWHGAORA064677, GWHGAORA018683, GWHGAORA022853, GWHGAORA047757, GWHGAORA033632,
GWHGAORA002264, GWHGAORA004715, GWHGAORA045275, GWHGAORA021799, GWHGAORA035587, GWHGAORA006936, GWHGAORA018378, GWHGAORA030578, GWHGAORA043961, GWHGAORA052807, GWHGAORA047289, GWHGAORA044012, GWHGAORA062057, GWHGAORA000260, GWHGAORA043291, GWHGAORA011270, GWHGAORA032891, GWHGAORA000240, GWHGAORA003952, GWHGAORA039189, GWHGAORA001313, GWHGAORA000265, GWHGAORA064045, GWHGAORA057463, GWHGAORA018390,
GWHGAORA047172, GWHGAORA001196, GWHGAORA051839, GWHGAORA041520, GWHGAORA008197, GWHGAORA050239, GWHGAORA047856, GWHGAORA045783, GWHGAORA035012, GWHGAORA049892, GWHGAORA000663, GWHGAORA030645, GWHGAORA001207, GWHGAORA056084, GWHGAORA006190, GWHGAORA022117, GWHGAORA030950, GWHGAORA001148, GWHGAORA016629, GWHGAORA033371, GWHGAORA021487, GWHGAORA046284, GWHGAORA064279, GWHGAORA036356, GWHGAORA016430,
GWHGAORA040353, GWHGAORA055302, GWHGAORA049553, GWHGAORA016802, GWHGAORA033895, GWHGAORA048439, GWHGAORA053397, GWHGAORA008737, GWHGAORA000163, GWHGAORA052426, GWHGAORA062741, GWHGAORA013964, GWHGAORA000922, GWHGAORA027649, GWHGAORA044496, GWHGAORA057122, GWHGAORA046076, GWHGAORA022820, GWHGAORA042589, GWHGAORA029872, GWHGAORA052800, GWHGAORA053105, GWHGAORA049697, GWHGAORA045415, GWHGAORA035877,
GWHGAORA002666, GWHGAORA015642, GWHGAORA015631, GWHGAORA045348, GWHGAORA034299, GWHGAORA032890, GWHGAORA029017, GWHGAORA032335, GWHGAORA033248, GWHGAORA065303, GWHGAORA000701, GWHGAORA029460, GWHGAORA010527, GWHGAORA000258, GWHGAORA051482, GWHGAORA040000, GWHGAORA008009, GWHGAORA053229, GWHGAORA013763, GWHGAORA002404, GWHGAORA056627, GWHGAORA038890, GWHGAORA035138, GWHGAORA047752, GWHGAORA064256,
GWHGAORA027192, GWHGAORA056053, GWHGAORA026039, GWHGAORA028258, GWHGAORA000251, GWHGAORA019582, GWHGAORA008494, GWHGAORA041012, GWHGAORA004227, GWHGAORA022818, GWHGAORA000702, GWHGAORA012713, GWHGAORA006088, GWHGAORA032223, GWHGAORA021349, GWHGAORA047605, GWHGAORA050987, GWHGAORA017261, GWHGAORA003195, GWHGAORA008729, GWHGAORA024531, GWHGAORA035888, GWHGAORA008034, GWHGAORA022794, GWHGAORA001316,
GWHGAORA039951, GWHGAORA028297, GWHGAORA042968, GWHGAORA053104, GWHGAORA020573, GWHGAORA006829, GWHGAORA022558, GWHGAORA047310, GWHGAORA032337, GWHGAORA042640, GWHGAORA011491, GWHGAORA000218, GWHGAORA004860, GWHGAORA063573, GWHGAORA062724, GWHGAORA037236, GWHGAORA029347, GWHGAORA051562, GWHGAORA040657, GWHGAORA010534, GWHGAORA048609, GWHGAORA063992, GWHGAORA046905, GWHGAORA040532, GWHGAORA038841,
GWHGAORA008559, GWHGAORA057935, GWHGAORA004808, GWHGAORA002180, GWHGAORA056023, GWHGAORA036003, GWHGAORA022382, GWHGAORA009140, GWHGAORA051358, GWHGAORA053083, GWHGAORA027228, GWHGAORA055118, GWHGAORA054355, GWHGAORA025802, GWHGAORA050849, GWHGAORA028810, GWHGAORA010141, GWHGAORA060109, GWHGAORA040677, GWHGAORA003197, GWHGAORA052738, GWHGAORA008400, GWHGAORA018029, GWHGAORA035839, GWHGAORA010540,
GWHGAORA039172, GWHGAORA050686, GWHGAORA041519, GWHGAORA023358, GWHGAORA041013, GWHGAORA012563, GWHGAORA022783, GWHGAORA017138, GWHGAORA041724, GWHGAORA030623, GWHGAORA015820, GWHGAORA033191, GWHGAORA053855, GWHGAORA018596, GWHGAORA002917, GWHGAORA020575, GWHGAORA061255, GWHGAORA028313, GWHGAORA035842, GWHGAORA050246, GWHGAORA031182, GWHGAORA058413, GWHGAORA035588, GWHGAORA005988, GWHGAORA057939,
GWHGAORA023328, GWHGAORA018562, GWHGAORA064670, GWHGAORA027683, GWHGAORA050242, GWHGAORA053106, GWHGAORA024790, GWHGAORA044010, GWHGAORA011407, GWHGAORA034267, GWHGAORA062216, GWHGAORA036378, GWHGAORA001914, GWHGAORA063994, GWHGAORA058637, GWHGAORA033247, GWHGAORA042461, GWHGAORA060431, GWHGAORA010757, GWHGAORA003196, GWHGAORA049281, GWHGAORA005118, GWHGAORA031254, GWHGAORA031073, GWHGAORA046737,
GWHGAORA038138, GWHGAORA059676, GWHGAORA012529, GWHGAORA011657, GWHGAORA010690, GWHGAORA027617, GWHGAORA030990, GWHGAORA056109, GWHGAORA029354, GWHGAORA034969, GWHGAORA064379, GWHGAORA025393, GWHGAORA048344, GWHGAORA062747, GWHGAORA053383, GWHGAORA012249, GWHGAORA001619, GWHGAORA037246, GWHGAORA045438, GWHGAORA021732, GWHGAORA000813, GWHGAORA004862, GWHGAORA059038, GWHGAORA007354, GWHGAORA022567,
GWHGAORA055921, GWHGAORA028064, GWHGAORA018636, GWHGAORA027530, GWHGAORA000232, GWHGAORA006832, GWHGAORA034261, GWHGAORA041725, GWHGAORA005154, GWHGAORA039310, GWHGAORA023371, GWHGAORA050687, GWHGAORA010359, GWHGAORA061813, GWHGAORA058599, GWHGAORA001019, GWHGAORA017862, GWHGAORA021441, GWHGAORA025290, GWHGAORA051942, GWHGAORA031641, GWHGAORA061811, GWHGAORA061770, GWHGAORA065274, GWHGAORA010077,
GWHGAORA049490, GWHGAORA039909, GWHGAORA042558, GWHGAORA056056, GWHGAORA029614, GWHGAORA035010, GWHGAORA016309, GWHGAORA064624, GWHGAORA000197, GWHGAORA050025, GWHGAORA001312, GWHGAORA056051, GWHGAORA055418, GWHGAORA025288, GWHGAORA050677, GWHGAORA042688, GWHGAORA030012, GWHGAORA019307, GWHGAORA011187, GWHGAORA034268, GWHGAORA037495, GWHGAORA010067, GWHGAORA021066, GWHGAORA027680, GWHGAORA001310,
GWHGAORA000213, GWHGAORA033244, GWHGAORA008010, GWHGAORA029456, GWHGAORA056055, GWHGAORA051858, GWHGAORA007466, GWHGAORA018525, GWHGAORA017175, GWHGAORA023341, GWHGAORA051989, GWHGAORA001622, GWHGAORA064672, GWHGAORA063042, GWHGAORA064247, GWHGAORA011489, GWHGAORA023151, GWHGAORA000247, GWHGAORA054425, GWHGAORA059713, GWHGAORA029101, GWHGAORA062484, GWHGAORA018613, GWHGAORA009660, GWHGAORA018637,
GWHGAORA049891, GWHGAORA033896, GWHGAORA000706, GWHGAORA008176, GWHGAORA037166, GWHGAORA037291, GWHGAORA034308, GWHGAORA005985, GWHGAORA027595, GWHGAORA003895, GWHGAORA043277, GWHGAORA008241, GWHGAORA035051, GWHGAORA013511, GWHGAORA041682, GWHGAORA020621, GWHGAORA039952, GWHGAORA056306, GWHGAORA039772, GWHGAORA008695, GWHGAORA036134, GWHGAORA037378, GWHGAORA048846, GWHGAORA061299, GWHGAORA021797,
GWHGAORA029506, GWHGAORA032341, GWHGAORA032331, GWHGAORA034272, GWHGAORA060886, GWHGAORA006969, GWHGAORA003569, GWHGAORA019845, GWHGAORA034270, GWHGAORA056107, GWHGAORA021100, GWHGAORA001416, GWHGAORA045755, GWHGAORA027667, GWHGAORA043349, GWHGAORA061814, GWHGAORA057076, GWHGAORA045654, GWHGAORA018592, GWHGAORA051533, GWHGAORA042680, GWHGAORA018778, GWHGAORA000976, GWHGAORA000156, GWHGAORA006182,
GWHGAORA000127, GWHGAORA053361, GWHGAORA062701, GWHGAORA034307, GWHGAORA028590, GWHGAORA058860, GWHGAORA034971, GWHGAORA033251, GWHGAORA036170, GWHGAORA064440, GWHGAORA039515, GWHGAORA044021, GWHGAORA000261, GWHGAORA022793, GWHGAORA064810, GWHGAORA063352, GWHGAORA046246, GWHGAORA035510, GWHGAORA016610, GWHGAORA050982, GWHGAORA028046, GWHGAORA062214, GWHGAORA054381, GWHGAORA041501, GWHGAORA054423,
GWHGAORA041588, GWHGAORA032332, GWHGAORA053038, GWHGAORA019052, GWHGAORA020574, GWHGAORA021389, GWHGAORA050248, GWHGAORA024216, GWHGAORA034388, GWHGAORA035679, GWHGAORA036708, GWHGAORA018046, GWHGAORA015643, GWHGAORA018717, GWHGAORA009097, GWHGAORA046392, GWHGAORA039723, GWHGAORA027068, GWHGAORA018874, GWHGAORA005207, GWHGAORA030093, GWHGAORA043597, GWHGAORA034254, GWHGAORA042984, GWHGAORA001154

MapMan bin: Enzyme classification
Identifier: 50
Child terms with annotated genes: Enzyme classification > EC_1 oxidoreductases (1632); Enzyme classification > EC_2 transferases (2325); Enzyme classification > EC_3 hydrolases (642); Enzyme classification > EC_4 lyases (142); Enzyme classification > EC_5 isomerases (45); Enzyme classification > EC_6 ligases (17)
